L-lactaldehyde degradation (anaerobic) in Candidatus Merdicola faecigallinarum
Subsystem of Merdicola_faecigallinarum_corn_gapFilled_adapted (ParkinsonLab/Chicken_microbiome), a genome-scale metabolic model of Candidatus Merdicola faecigallinarum. It holds 4 reactions and 3 genes.

- NAD + 1,2-Ethanediol ⇌ H+ + NADH + Glycolaldehyde in the cytosol. 1,2-Ethanediol:NAD+ oxidoreductase (EC 1.1.1.77), encoded by k141_144_1881_4436 or k141_249_8460_5902 or k141_252_50431_49292.
- NAD + 1,2-Propanediol ⇌ H+ + NADH + L-Lactaldehyde in the cytosol. Propane-1,2-diol:NAD+ oxidoreductase (EC 1.1.1.77), encoded by k141_144_1881_4436 or k141_249_8460_5902 or k141_252_50431_49292.
- NAD + (2S)-propane-1,2-diol ⇌ H+ + NADH + L-Lactaldehyde in the cytosol. (S)-Propane-1,2-diol:NAD+ oxidoreductase (EC 1.1.1.77), encoded by k141_144_1881_4436 or k141_249_8460_5902 or k141_252_50431_49292.
- NAD + (R)-1,2-Propanediol ⇌ H+ + NADH + D-Lactaldehyde in the cytosol. (R)-Propane-1,2-diol:NAD+ oxidoreductase (EC 1.1.1.77), encoded by k141_144_1881_4436 or k141_249_8460_5902 or k141_252_50431_49292.

Genes: k141_144_1881_4436, k141_249_8460_5902, k141_252_50431_49292